Cysteine and methionine metabolism - Carcharhinus amblyrhynchos (grey reef shark)
KEGG pathway camb00270
Organism: Carcharhinus amblyrhynchos (grey reef shark)
The steps and any description are KEGG's general ones. This genome's genes are matched to them by orthology.
Only part of this genome's gene assignments is listed here.
Class: Metabolism > Amino acid metabolism

Cysteine and methionine are sulfur-containing amino acids. Cysteine is synthesized from serine through different pathways in different organism groups. In bacteria and plants, cysteine is converted from serine (via acetylserine) by transfer of hydrogen sulfide. In animals, methionine-derived homocysteine is used as sulfur source and its condensation product with serine (cystathionine) is converted to cysteine. Cysteine is metabolized to pyruvate in multiple routes. Methionine is an essential amino acid, which animals cannot synthesize. In bacteria and plants, methionine is synthesized from aspartate. S-Adenosylmethionine (SAM), synthesized from methionine and ATP, is a methyl group donor in many important transfer reactions including DNA methylation for regulation of gene expression. SAM may also be used to regenerate methionine in the methionine salvage pathway.

Methionine degradation (module M00035, partly present)
Step 1: L-Methionine => S-Adenosyl-L-methionine. Orthophosphate + Diphosphate + S-Adenosyl-L-methionine <=> ATP + L-Methionine + H2O (R00177, EC 2.5.1.6). Catalysed by S-adenosylmethionine synthetase: LOC145360362 (145360362), mat2ab (145361385).
Step 2: S-Adenosyl-L-methionine => S-Adenosyl-L-homocysteine. Reaction R04858.
Step 3: S-Adenosyl-L-homocysteine => L-Homocysteine. Reaction R00192.
Step 4: L-Serine + L-Homocysteine => L-Cystathionine. L-Serine + L-Homocysteine <=> L-Cystathionine + H2O (R01290, EC 4.2.1.22). Catalysed by cystathionine beta-synthase: cbsa (145337712).

Further reactions
- L-Homocysteine => L-Methionine. Betaine + L-Homocysteine <=> N,N-Dimethylglycine + L-Methionine (R02821, EC 2.1.1.5). Catalysed by betaine-homocysteine S-methyltransferase: bhmt (145343245).
- (2R)-3-Sulfolactate <=> 3-Sulfopyruvate. (2R)-3-Sulfolactate + NAD+ <=> 3-Sulfopyruvate + NADH + H+ (R07136, EC 1.1.1.37). Catalysed by malate dehydrogenase: mdh2 (145357242).
